# Biosynthesis of unsaturated fatty acids - Phaeobacter piscinae
KEGG pathway ppic01040
Organism: Phaeobacter piscinae (Prokaryotes > Bacteria > Alphaproteobacteria > Phaeobacter)
Projected from a reference pathway through KEGG orthologs, so not all of it need apply to this organism.
Class: Metabolism > Lipid metabolism

## Reactions
- Palmitoyl-CoA => Hexadecanoic acid. Palmitoyl-CoA + H2O <=> CoA + Hexadecanoic acid (R01274, EC 3.1.2.2, 3.1.2.20, 3.1.2.-). Catalysed by acyl-CoA thioesterase I: PhaeoP14_02381; acyl-CoA thioesterase II: tesB (PhaeoP14_01474).
